# Solute transport

Organism: Selaginella moellendorffii
Source: MapMan bin assignment (PLAZA 5.0)

Solute transport > primary active transport (175):
SMO011G0027, SMO111G0025, SMO111G0171, SMO114G0046, SMO114G0133, SMO115G0054, SMO115G0071, SMO115G0104, SMO115G0157, SMO115G0178, SMO115G0295, SMO115G0350, SMO116G0035, SMO116G0079, SMO116G0091, SMO116G0122, SMO116G0145, SMO116G0256, SMO116G0312, SMO116G0326, SMO116G0342, SMO116G0343, SMO117G0044, SMO117G0099, SMO117G0315,
SMO118G0003, SMO118G0118, SMO118G0191, SMO118G0275, SMO118G0391, SMO118G0453, SMO118G0470, SMO118G0553, SMO119G0026, SMO119G0136, SMO119G0198, SMO119G0230, SMO119G0430, SMO134G0255, SMO136G0006, SMO137G0011, SMO137G0136, SMO137G0192, SMO137G0199, SMO137G0237, SMO137G0252, SMO137G0255, SMO137G0266, SMO137G0271, SMO137G0363,
SMO139G0059, SMO139G0082, SMO141G0152, SMO143G0068, SMO143G0069, SMO143G0144, SMO143G0188, SMO144G0033, SMO145G0046, SMO145G0140, SMO145G0296, SMO146G0180, SMO146G0183, SMO146G0280, SMO147G0417, SMO169G0040, SMO169G0146, SMO169G0238, SMO169G0276, SMO170G0027, SMO170G0071, SMO170G0075, SMO171G0091, SMO174G0196, SMO196G0280,
SMO197G0080, SMO200G0006, SMO200G0125, SMO201G0026, SMO201G0066, SMO201G0087, SMO201G0163, SMO201G0212, SMO201G0234, SMO228G0050, SMO228G0079, SMO228G0174, SMO229G0029, SMO230G0096, SMO235G0032, SMO236G0047, SMO236G0068, SMO236G0094, SMO238G0001, SMO244G0075, SMO265G0037, SMO265G0047, SMO265G0049, SMO266G0031, SMO266G0071,
SMO266G0098, SMO268G0012, SMO268G0022, SMO268G0045, SMO268G0052, SMO269G0049, SMO271G0014, SMO276G0003, SMO276G0045, SMO276G0055, SMO296G0002, SMO296G0015, SMO298G0048, SMO300G0007, SMO304G0026, SMO304G0080, SMO304G0093, SMO308G0071, SMO328G0001, SMO328G0012, SMO328G0031, SMO336G0039, SMO337G0006, SMO340G0001, SMO340G0012,
SMO340G0046, SMO340G0304, SMO343G0084, SMO347G0424, SMO351G0005, SMO351G0215, SMO351G0258, SMO351G0274, SMO351G0412, SMO351G0420, SMO351G0522, SMO352G0065, SMO353G0116, SMO353G0387, SMO353G0402, SMO356G0162, SMO356G0201, SMO358G0202, SMO358G0242, SMO358G0324, SMO358G0489, SMO361G0028, SMO361G0162, SMO361G0554, SMO361G0576,
SMO361G0611, SMO361G0673, SMO361G0694, SMO361G0711, SMO364G0128, SMO364G0353, SMO364G0533, SMO364G0595, SMO364G0617, SMO364G0769, SMO364G0825, SMO364G0830, SMO364G0934, SMO367G0064, SMO367G0069, SMO367G0160, SMO367G0217, SMO367G0554, SMO367G0568, SMO367G0631, SMO367G0680, SMO367G0769, SMO367G0824, SMO367G0967, SMO367G1107

Solute transport > carrier-mediated transport (539):
SMO002G0006, SMO012G0022, SMO012G0030, SMO014G0002, SMO075G0001, SMO075G0002, SMO111G0049, SMO111G0228, SMO114G0030, SMO114G0058, SMO114G0123, SMO115G0006, SMO115G0026, SMO115G0099, SMO115G0193, SMO115G0201, SMO115G0214, SMO115G0224, SMO115G0243, SMO115G0271, SMO115G0277, SMO115G0305, SMO115G0320, SMO115G0327, SMO116G0020,
SMO116G0108, SMO116G0142, SMO116G0161, SMO116G0164, SMO116G0174, SMO116G0280, SMO116G0447, SMO116G0452, SMO116G0455, SMO116G0464, SMO116G0494, SMO117G0013, SMO117G0019, SMO117G0110, SMO117G0123, SMO117G0132, SMO117G0189, SMO117G0251, SMO117G0297, SMO117G0306, SMO117G0344, SMO117G0346, SMO118G0005, SMO118G0038, SMO118G0042,
SMO118G0063, SMO118G0089, SMO118G0124, SMO118G0139, SMO118G0209, SMO118G0212, SMO118G0252, SMO118G0323, SMO118G0325, SMO118G0341, SMO118G0352, SMO118G0390, SMO118G0410, SMO118G0422, SMO118G0458, SMO118G0463, SMO118G0466, SMO118G0560, SMO119G0031, SMO119G0073, SMO119G0078, SMO119G0085, SMO119G0088, SMO119G0114, SMO119G0121,
SMO119G0146, SMO119G0231, SMO119G0232, SMO119G0237, SMO119G0276, SMO119G0336, SMO119G0381, SMO119G0394, SMO119G0423, SMO120G0001, SMO122G0003, SMO124G0001, SMO124G0006, SMO133G0008, SMO134G0036, SMO134G0046, SMO134G0072, SMO134G0075, SMO134G0089, SMO134G0106, SMO134G0107, SMO134G0146, SMO134G0151, SMO134G0157, SMO134G0171,
SMO134G0190, SMO134G0218, SMO134G0221, SMO134G0231, SMO134G0236, SMO134G0259, SMO134G0278, SMO137G0040, SMO137G0073, SMO137G0087, SMO137G0120, SMO137G0140, SMO137G0221, SMO137G0228, SMO137G0280, SMO137G0303, SMO137G0311, SMO137G0312, SMO137G0325, SMO137G0335, SMO137G0390, SMO139G0030, SMO139G0035, SMO139G0067, SMO139G0093,
SMO139G0127, SMO140G0058, SMO141G0019, SMO141G0049, SMO141G0077, SMO141G0118, SMO141G0143, SMO141G0147, SMO141G0163, SMO141G0179, SMO141G0234, SMO141G0247, SMO141G0248, SMO141G0252, SMO141G0275, SMO142G0025, SMO143G0018, SMO143G0146, SMO143G0160, SMO143G0161, SMO143G0190, SMO143G0206, SMO143G0216, SMO143G0240, SMO143G0242,
SMO143G0263, SMO143G0300, SMO143G0310, SMO144G0008, SMO144G0041, SMO144G0114, SMO145G0039, SMO145G0060, SMO145G0087, SMO145G0115, SMO145G0119, SMO145G0150, SMO145G0166, SMO145G0269, SMO145G0291, SMO146G0004, SMO146G0067, SMO146G0077, SMO146G0080, SMO146G0117, SMO146G0249, SMO146G0261, SMO146G0264, SMO146G0276, SMO146G0312,
SMO147G0053, SMO147G0136, SMO147G0144, SMO147G0150, SMO147G0165, SMO147G0178, SMO147G0213, SMO147G0214, SMO147G0337, SMO147G0388, SMO147G0419, SMO147G0434, SMO162G0006, SMO163G0012, SMO163G0036, SMO164G0016, SMO164G0076, SMO164G0085, SMO164G0096, SMO164G0104, SMO164G0118, SMO164G0154, SMO164G0191, SMO164G0200, SMO164G0255,
SMO165G0026, SMO165G0063, SMO165G0088, SMO165G0128, SMO165G0148, SMO165G0171, SMO165G0172, SMO166G0062, SMO166G0081, SMO167G0060, SMO169G0023, SMO169G0098, SMO169G0135, SMO169G0175, SMO169G0194, SMO169G0198, SMO169G0203, SMO169G0209, SMO169G0250, SMO169G0258, SMO169G0268, SMO169G0272, SMO170G0005, SMO170G0015, SMO170G0052,
SMO171G0014, SMO172G0137, SMO172G0154, SMO172G0165, SMO173G0053, SMO173G0083, SMO174G0101, SMO174G0177, SMO174G0187, SMO174G0188, SMO177G0017, SMO182G0001, SMO182G0003, SMO195G0019, SMO196G0035, SMO196G0199, SMO197G0071, SMO199G0046, SMO199G0069, SMO199G0077, SMO199G0127, SMO200G0031, SMO200G0070, SMO200G0106, SMO200G0186,
SMO200G0208, SMO200G0218, SMO200G0231, SMO200G0268, SMO200G0277, SMO201G0071, SMO201G0079, SMO201G0094, SMO201G0098, SMO201G0183, SMO203G0161, SMO203G0179, SMO203G0205, SMO203G0231, SMO203G0235, SMO203G0261, SMO217G0005, SMO223G0007, SMO228G0001, SMO228G0008, SMO228G0013, SMO228G0095, SMO228G0138, SMO228G0169, SMO228G0188,
SMO228G0207, SMO229G0011, SMO230G0059, SMO230G0061, SMO232G0014, SMO232G0044, SMO232G0100, SMO236G0003, SMO236G0064, SMO236G0084, SMO238G0009, SMO238G0036, SMO239G0061, SMO239G0065, SMO239G0076, SMO239G0077, SMO239G0091, SMO239G0122, SMO239G0171, SMO239G0173, SMO240G0044, SMO246G0004, SMO259G0044, SMO266G0026, SMO266G0033,
SMO266G0084, SMO266G0105, SMO268G0049, SMO269G0016, SMO270G0016, SMO270G0121, SMO270G0136, SMO271G0073, SMO271G0119, SMO271G0121, SMO271G0128, SMO272G0038, SMO273G0005, SMO273G0049, SMO274G0008, SMO274G0064, SMO274G0072, SMO275G0033, SMO275G0054, SMO280G0001, SMO286G0008, SMO287G0003, SMO293G0016, SMO298G0005, SMO301G0023,
SMO304G0027, SMO304G0070, SMO304G0144, SMO308G0078, SMO327G0032, SMO328G0003, SMO329G0023, SMO330G0015, SMO330G0026, SMO331G0018, SMO331G0021, SMO332G0025, SMO334G0062, SMO334G0093, SMO334G0096, SMO334G0103, SMO337G0001, SMO337G0060, SMO337G0062, SMO337G0108, SMO338G0025, SMO340G0032, SMO340G0036, SMO340G0037, SMO340G0084,
SMO340G0123, SMO340G0135, SMO340G0156, SMO340G0174, SMO340G0281, SMO340G0314, SMO343G0033, SMO343G0160, SMO345G0001, SMO347G0027, SMO347G0079, SMO347G0144, SMO347G0166, SMO347G0179, SMO347G0195, SMO347G0206, SMO347G0259, SMO347G0321, SMO347G0341, SMO347G0418, SMO347G0422, SMO347G0454, SMO347G0519, SMO347G0520, SMO347G0525,
SMO347G0533, SMO347G0569, SMO347G0627, SMO347G0641, SMO347G0667, SMO348G0017, SMO348G0085, SMO348G0093, SMO351G0025, SMO351G0059, SMO351G0087, SMO351G0172, SMO351G0201, SMO351G0241, SMO351G0257, SMO351G0277, SMO351G0282, SMO351G0284, SMO351G0324, SMO351G0348, SMO351G0409, SMO351G0466, SMO351G0556, SMO351G0568, SMO351G0625,
SMO353G0017, SMO353G0038, SMO353G0090, SMO353G0173, SMO353G0233, SMO353G0263, SMO353G0318, SMO356G0004, SMO356G0036, SMO356G0048, SMO356G0051, SMO356G0100, SMO356G0129, SMO356G0151, SMO356G0213, SMO356G0265, SMO356G0281, SMO356G0284, SMO356G0342, SMO356G0353, SMO356G0361, SMO356G0416, SMO356G0490, SMO356G0535, SMO356G0567,
SMO356G0579, SMO356G0644, SMO356G0654, SMO356G0719, SMO358G0137, SMO358G0148, SMO358G0177, SMO358G0283, SMO358G0307, SMO358G0427, SMO358G0476, SMO358G0482, SMO358G0554, SMO358G0604, SMO358G0616, SMO358G0630, SMO358G0631, SMO358G0691, SMO358G0697, SMO358G0713, SMO358G0729, SMO361G0004, SMO361G0019, SMO361G0071, SMO361G0091,
SMO361G0095, SMO361G0126, SMO361G0131, SMO361G0170, SMO361G0175, SMO361G0194, SMO361G0222, SMO361G0223, SMO361G0242, SMO361G0255, SMO361G0292, SMO361G0295, SMO361G0341, SMO361G0368, SMO361G0374, SMO361G0393, SMO361G0423, SMO361G0445, SMO361G0447, SMO361G0505, SMO361G0509, SMO361G0597, SMO361G0669, SMO361G0703, SMO361G0708,
SMO361G0734, SMO361G0797, SMO361G0814, SMO364G0058, SMO364G0081, SMO364G0202, SMO364G0254, SMO364G0294, SMO364G0305, SMO364G0377, SMO364G0440, SMO364G0462, SMO364G0482, SMO364G0575, SMO364G0622, SMO364G0629, SMO364G0649, SMO364G0667, SMO364G0889, SMO364G0921, SMO365G0020, SMO365G0048, SMO367G0019, SMO367G0085, SMO367G0100,
SMO367G0102, SMO367G0107, SMO367G0186, SMO367G0187, SMO367G0202, SMO367G0283, SMO367G0290, SMO367G0300, SMO367G0321, SMO367G0426, SMO367G0427, SMO367G0465, SMO367G0467, SMO367G0552, SMO367G0556, SMO367G0566, SMO367G0638, SMO367G0675, SMO367G0749, SMO367G0803, SMO367G0864, SMO367G0872, SMO367G0875, SMO367G0898, SMO367G0924,
SMO367G1009, SMO367G1017, SMO367G1019, SMO367G1032, SMO367G1039, SMO367G1058, SMO367G1059, SMO367G1079, SMO367G1102, SMO367G1148, SMO367G1160, SMO367G1209, SMO367G1226, SMO367G1310

Solute transport > channels (84):
SMO001G0023, SMO091G0007, SMO111G0067, SMO114G0014, SMO115G0024, SMO115G0083, SMO115G0112, SMO116G0175, SMO116G0321, SMO116G0441, SMO117G0179, SMO117G0226, SMO117G0243, SMO119G0188, SMO137G0056, SMO140G0112, SMO142G0015, SMO144G0063, SMO145G0250, SMO145G0276, SMO145G0284, SMO146G0034, SMO146G0094, SMO146G0262, SMO146G0303,
SMO146G0315, SMO146G0348, SMO146G0371, SMO147G0355, SMO147G0374, SMO165G0076, SMO172G0108, SMO172G0189, SMO173G0008, SMO174G0094, SMO174G0135, SMO174G0272, SMO196G0042, SMO197G0032, SMO200G0004, SMO201G0152, SMO201G0186, SMO230G0098, SMO232G0118, SMO239G0007, SMO266G0041, SMO301G0017, SMO301G0066, SMO307G0071, SMO336G0005,
SMO337G0109, SMO340G0070, SMO340G0209, SMO347G0173, SMO347G0361, SMO347G0503, SMO351G0120, SMO351G0203, SMO351G0438, SMO351G0497, SMO351G0587, SMO356G0322, SMO356G0572, SMO356G0598, SMO358G0036, SMO358G0332, SMO358G0391, SMO358G0632, SMO358G0745, SMO361G0058, SMO361G0110, SMO361G0391, SMO361G0690, SMO361G0747, SMO364G0161,
SMO364G0310, SMO364G0312, SMO364G0338, SMO364G0538, SMO364G0813, SMO364G0894, SMO367G0938, SMO367G0993, SMO367G1001

Solute transport > porins (12):
SMO146G0170, SMO116G0302, SMO353G0066, SMO114G0103, SMO271G0145, SMO238G0030, SMO134G0195, SMO364G0252, SMO119G0235, SMO117G0070, SMO239G0158, SMO118G0069

Identifier: 24
Child terms with annotated genes: Solute transport > primary active transport (175); Solute transport > carrier-mediated transport (539); Solute transport > channels (84); Solute transport > porins (12)
